One subsystem of EMBL GEMs Sulfitobacter noctilucicola NB 77, a genome-scale metabolic model of Sulfitobacter noctilucicola NB 77: 19 reactions and 26 genes.
The model file names no subsystems; reactions are grouped by the subsystem or pathway that their identifiers have in BiGG, VMH, KEGG or MetaCyc, so a group may be only a fragment of its pathway.

1. 3-hydroxyisobutyryl-CoA hydrolase, EC 3.1.2.4
   H2O + (S)-3-Hydroxyisobutyryl-CoA -> CoA + H+ + 3-Hydroxy-2-methylpropanoate  (cytosol)
   Genes: WP_025054544.1 or WP_081780822.1

2. 3-hydroxyisobutyrate dehydrogenase, EC 1.1.1.35
   NAD+ + 3-Hydroxy-2-methylpropanoate -> H+ + NADH + (S)-Methylmalonate semialdehyde  (cytosol)
   Genes: WP_025054024.1

3. Acetolactate synthase, EC 2.2.1.6
   H+ + 2 Pyruvate -> (S)-2-Acetolactate + CO2  (cytosol)
   Genes: WP_025054095.1 and WP_025054096.1

4. Ketol-acid reductoisomerase (2,3-dihydroxy-3-methylbutanoate), EC 1.1.1.86
   (R)-2,3-Dihydroxy-3-methylbutanoate + NADP+ <-> (S)-2-Acetolactate + H+ + NADPH  (cytosol)
   Genes: WP_025056900.1

5. Acyl CoA dehydrogenase  isobutyryl CoA, EC 1.3.99.2
   O2 + 2 Isobutyryl-CoA -> 2 H2O + 2 2-Methylprop-2-enoyl-CoA  (cytosol)
   Genes: WP_025054025.1 or WP_025055899.1

6. Dihydroxy-acid dehydratase (2,3-dihydroxy-3-methylbutanoate), EC 4.2.1.9
   (R)-2,3-Dihydroxy-3-methylbutanoate -> 3-Methyl-2-oxobutanoate + H2O  (cytosol)
   Genes: WP_025053728.1 or WP_025055502.1 or WP_025056625.1

7. 2-isopropylmalate synthase, EC 2.3.3.13
   3-Methyl-2-oxobutanoate + Acetyl-CoA + H2O -> 3-Carboxy-3-hydroxy-4-methylpentanoate + CoA + H+  (cytosol)
   Genes: WP_025055700.1 or WP_025057130.1

8. 2-isopropylmalate hydratase, EC 4.2.1.33
   2-Isopropylmaleate + H2O <-> 3-Carboxy-3-hydroxy-4-methylpentanoate  (cytosol)
   Genes: WP_025055007.1 or (WP_025055007.1 and WP_025055008.1) or (WP_025055007.1 and WP_025055885.1) or (WP_025055811.1 and WP_025055812.1) or (WP_025055885.1 and WP_025055886.1)

9. Valine transaminase, EC 2.6.1.6
   2-Oxoglutarate + L-Valine <-> 3-Methyl-2-oxobutanoate + L-Glutamate  (cytosol)
   Genes: WP_025055073.1 or WP_025056113.1 or WP_037969183.1

10. Isoleucine transaminase, EC 2.6.1.42
   2-Oxoglutarate + L-Isoleucine <-> (S)-3-Methyl-2-oxopentanoate + L-Glutamate  (cytosol)
   Genes: WP_025055073.1 or WP_025056113.1

11. Leucine transaminase, EC 2.6.1.67
   2-Oxoglutarate + L-Leucine <-> 4-Methyl-2-oxopentanoate + L-Glutamate  (cytosol)
   Genes: WP_037969183.1

12. Leucine transaminase (irreversible), EC 2.6.1.67
   4-Methyl-2-oxopentanoate + L-Glutamate -> 2-Oxoglutarate + L-Leucine  (cytosol)
   Genes: WP_025054973.1 or WP_025055073.1 or WP_025056113.1

13. 3-isopropylmalate dehydrogenase, EC 1.1.1.85
   3-Carboxy-2-hydroxy-4-methylpentanoate + NAD+ -> 3-Carboxy-4-methyl-2-oxopentanoate + H+ + NADH  (cytosol)
   Genes: WP_025055011.1

14. 2-Oxo-4-methyl-3-carboxypentanoate decarboxylation, EC 1.1.1.85
   3-Carboxy-4-methyl-2-oxopentanoate + H+ -> 4-Methyl-2-oxopentanoate + CO2  (cytosol)
   Genes: none (spontaneous)

15. 3-isopropylmalate dehydratase, EC 4.2.1.33
   3-Carboxy-2-hydroxy-4-methylpentanoate <-> 2-Isopropylmaleate + H2O  (cytosol)
   Genes: WP_025055007.1 or (WP_025055007.1 and WP_025055008.1) or (WP_025055007.1 and WP_025055885.1) or (WP_025055811.1 and WP_025055812.1) or (WP_025055885.1 and WP_025055886.1)

16. L-threonine deaminase, EC 4.3.1.19
   L-Threonine -> 2-Oxobutanoate + Ammonium  (cytosol)
   Genes: WP_025054410.1 or WP_037969525.1

17. 2-aceto-2-hydroxybutanoate synthase, EC 2.2.1.6
   2-Oxobutanoate + H+ + Pyruvate -> (S)-2-Aceto-2-hydroxybutanoate + CO2  (cytosol)
   Genes: WP_025054095.1 and WP_025054096.1

18. Ketol-acid reductoisomerase (2-Acetolactate), EC 1.1.1.86
   (S)-2-Aceto-2-hydroxybutanoate + H+ + NADPH <-> (R)-2,3-Dihydroxy-3-methylpentanoate + NADP+  (cytosol)
   Genes: WP_025056900.1

19. Dihydroxy-acid dehydratase (2,3-dihydroxy-3-methylpentanoate), EC 4.2.1.9
   (R)-2,3-Dihydroxy-3-methylpentanoate -> (S)-3-Methyl-2-oxopentanoate + H2O  (cytosol)
   Genes: WP_025053728.1 or WP_025056625.1

Subsystem: Valine, leucine, and isoleucine metabolism